Polycyclic aromatic hydrocarbon degradation - Saccharomonospora viridis
KEGG pathway svi00624
Organism: Saccharomonospora viridis (Prokaryotes > Bacteria > Actinomycetota > Saccharomonospora)
The steps and any description are KEGG's general ones. This genome's genes are matched to them by orthology.
Class: Metabolism > Xenobiotics biodegradation and metabolism

Reactions:
  3,4-Dihydroxybenzoate => 3-Carboxy-cis,cis-muconate. 3,4-Dihydroxybenzoate + Oxygen <=> 3-Carboxy-cis,cis-muconate (R01631, EC 1.13.11.3). Catalysed by protocatechuate 3,4-dioxygenase, alpha subunit: Svir_13020; protocatechuate 3,4-dioxygenase, beta subunit: Svir_13010.
  3,4-Dihydroxybenzoate => 4-Carboxy-2-hydroxymuconate semialdehyde. 3,4-Dihydroxybenzoate + Oxygen <=> 4-Carboxy-2-hydroxymuconate semialdehyde (R01632, EC 1.13.11.8). Catalysed by protocatechuate 4,5-dioxygenase, alpha chain: Svir_38370; protocatechuate 4,5-dioxygenase, beta chain: Svir_38360.
